L-threonine biosynthesis in Companilactobacillus suantsaicola

Class: Amino-acid biosynthesis. Proteins placed by automatic annotation (unreviewed entries).

Sub-pathway: L-threonine from L-aspartate
Step 1 of 5: aspartate kinase (EC 2.7.2.4). Genes: EGT49_12060 (A0A4Z0JHA0)
  L-aspartate + ATP = 4-phospho-L-aspartate + ADP [RHEA:23776]
Step 2 of 5: aspartate-semialdehyde dehydrogenase (EC 1.2.1.11). Genes: asd (EGT49_12095, A0A4Z0JGJ6)
  L-aspartate 4-semialdehyde + phosphate + NADP(+) = 4-phospho-L-aspartate + NADPH + H(+) [RHEA:24284]
